Organism: Punica granatum
Source: MapMan bin assignment (PLAZA 5.0)

Genes assigned to this bin (3):
- PGR083G2655
- PGR102G0703
- PGR031G1251

MapMan bin: Lipid metabolism > sphingolipid biosynthesis > sphingosine transfer protein
Identifier: 5.4.7
Parent bin: Lipid metabolism > sphingolipid biosynthesis
